A KEGG organism pathway
Organism: Streptomyces finlayi (Prokaryotes > Bacteria > Actinomycetota > Streptomyces)
Derived from the reference map by orthology, which does not show that the pathway is active here.

## Genes
  F0344_01745: Ku protein [K10979]
  F0344_10280: Ku protein [K10979]
  F0344_01750: ATP-dependent DNA ligase [K01971; EC 6.5.1.1]
  F0344_10285: ATP-dependent DNA ligase [K01971; EC 6.5.1.1]

Name of this pathway: Non-homologous end-joining - Streptomyces finlayi
KEGG pathway sfiy03450
Class: Genetic Information Processing > Replication and repair

Nonhomologous end joining (NHEJ) eliminates DNA double-strand breaks (DSBs) by direct ligation. NHEJ involves binding of the KU heterodimer to double-stranded DNA ends, recruitment of DNA-PKcs (MRX complex in yeast), processing of ends, and recruitment of the DNA ligase IV (LIG4)-XRCC4 complex, which brings about ligation. A recent study shows that bacteria accomplish NHEJ using just two proteins (Ku and DNA ligase), whereas eukaryotes require many factors. NHEJ repairs DSBs at all stages of the cell cycle, bringing about the ligation of two DNA DSBs without the need for sequence homology, and so is error-prone.
